Organism: Alteribacillus bidgolensis. Proteins placed by automatic annotation (unreviewed entries).

Member: gamma-glutamyltransferase (EC 2.3.2.2); glutathione gamma-glutamate hydrolase (EC 3.4.19.13). Genes: SAMN05216352_1172 (A0A1G8PYZ4)
  an N-terminal (5-L-glutamyl)-[peptide] + an alpha-amino acid = 5-L-glutamyl amino acid + an N-terminal L-alpha-aminoacyl-[peptide] [RHEA:23904]
  glutathione + H2O = L-cysteinylglycine + L-glutamate [RHEA:28807]
  an S-substituted glutathione + H2O = an S-substituted L-cysteinylglycine + L-glutamate [RHEA:59468]
Member: glutathione gamma-glutamate hydrolase (EC 3.4.19.13); gamma-glutamyltransferase (EC 2.3.2.2). Genes: SAMN05216352_107177 (A0A1G8KDF7)
  glutathione + H2O = L-cysteinylglycine + L-glutamate [RHEA:28807]
  an S-substituted glutathione + H2O = an S-substituted L-cysteinylglycine + L-glutamate [RHEA:59468]
  an N-terminal (5-L-glutamyl)-[peptide] + an alpha-amino acid = 5-L-glutamyl amino acid + an N-terminal L-alpha-aminoacyl-[peptide] [RHEA:23904]

Pathway: glutathione metabolism (sulfur metabolism) in Alteribacillus bidgolensis.
